L-cysteine biosynthesis in Vibrio proteolyticus NBRC 13287

Class: Amino-acid biosynthesis. Proteins placed by automatic annotation (unreviewed entries).

Sub-pathway: L-cysteine from L-serine
Step 1 of 2: serine O-acetyltransferase (EC 2.3.1.30). Genes: cysE (VPR01S_04_01520, U2ZZL8)
  L-serine + acetyl-CoA = O-acetyl-L-serine + CoA [RHEA:24560]
Step 2 of 2: cysteine synthase (EC 2.5.1.47). Genes: cysK (VPR01S_02_00280, U2ZXG0)
  O-acetyl-L-serine + hydrogen sulfide = L-cysteine + acetate [RHEA:14829]
